Organism: Mycobacterium lacus. Proteins placed by automatic annotation (unreviewed entries).

Sub-pathway: ppGpp from GTP
Step 1 of 2: GTP diphosphokinase (EC 2.7.6.5). Genes: relA (MLAC_11640, A0A1X1Y5U6)
  GTP + ATP = guanosine 3'-diphosphate 5'-triphosphate + AMP [RHEA:22088]

Pathway: ppGpp biosynthesis (purine metabolism) in Mycobacterium lacus.
